CDP-diacylglycerol biosynthesis in Kockovaella imperatae

Class: Phospholipid metabolism. Proteins placed by automatic annotation (unreviewed entries).

Sub-pathway: CDP-diacylglycerol from sn-glycerol 3-phosphate
Step 3 of 3: phosphatidate cytidylyltransferase (EC 2.7.7.41). Genes: BD324DRAFT_583405 (A0A1Y1UAK3)
  a 1,2-diacyl-sn-glycero-3-phosphate + CTP + H(+) = a CDP-1,2-diacyl-sn-glycerol + diphosphate [RHEA:16229]

Not placed at a step:
Other members. Genes: BD324DRAFT_637728 (A0A1Y1U7E5)
